MapMan bin: Solute transport > primary active transport > P-type ATPase superfamily > P3 family > P3A-type proton-translocating ATPase (AHA)
Species: Chenopodium quinoa
Database: MapMan bin assignment (PLAZA 5.0)
Identifier: 24.1.2.3.1
Parent bin: Solute transport > primary active transport > P-type ATPase superfamily > P3 family

Genes assigned to this bin (21):
AUR62021318 AUR62021319 AUR62030823 AUR62038881 AUR62039743 LOC110684443 LOC110687610 LOC110692269 LOC110692270 LOC110700526 LOC110705358 LOC110706468 LOC110710363 LOC110720501 LOC110721291 LOC110721538 LOC110726516 LOC110726685 LOC110727067 LOC110738571 LOC110739954
